Organism: Consotaella salsifontis. Proteins placed by automatic annotation (unreviewed entries).

Sub-pathway: dUMP from dCTP (dUTP route)
Step 2 of 2: dUTP diphosphatase (EC 3.6.1.23). Genes: dut (SAMN05428963_107151, A0A1T4RPH3)
  dUTP + H2O = dUMP + diphosphate + H(+) [RHEA:10248]

Pathway: dUMP biosynthesis (pyrimidine metabolism) in Consotaella salsifontis.
